Organism: Acidovorax kalamii. Proteins placed by automatic annotation (unreviewed entries).

Sub-pathway: 5-phospho-alpha-D-ribose 1-diphosphate from D-ribose 5-phosphate (route I)
Step 1 of 1: ribose-phosphate diphosphokinase (EC 2.7.6.1). Genes: prs (CBY09_04125, A0A235ERJ7)
  D-ribose 5-phosphate + ATP = 5-phospho-alpha-D-ribose 1-diphosphate + AMP + H(+) [RHEA:15609]

Sub-pathway: 5-phospho-alpha-D-ribose 1-diphosphate from D-ribose 5-phosphate (route II)
Step 3 of 3: ribose 1,5-bisphosphate phosphokinase (EC 2.7.4.23). Genes: phnN (CBY09_10515, A0A235EN69)
  alpha-D-ribose 1,5-bisphosphate + ATP = 5-phospho-alpha-D-ribose 1-diphosphate + ADP [RHEA:20109]

Pathway: 5-phospho-alpha-D-ribose 1-diphosphate biosynthesis (metabolic intermediate biosynthesis) in Acidovorax kalamii.
